A KEGG organism pathway
Organism: Candidatus Babela massiliensis (Prokaryotes > Bacteria > Bacteria incertae sedis > Babela)
Derived from the reference map by orthology, which does not show that the pathway is active here.
Only part of this genome's gene assignments is listed here.

Reactions
D-Glucose 1-phosphate => UDP-glucose. UTP + D-Glucose 1-phosphate <=> Diphosphate + UDP-glucose (R00289, EC 2.7.7.9). Catalysed by UTP--glucose-1-phosphate uridylyltransferase: gtaB (BABL1_gene_763).
D-Glucose 1-phosphate <=> D-Glucose 6-phosphate (R08639, EC 5.4.2.2). Catalysed by phosphomannomutase / phosphoglucomutase: algC (BABL1_gene_722).
D-Glucose 6-phosphate <=> D-Fructose 6-phosphate (R00771, EC 5.3.1.9). Catalysed by glucose-6-phosphate isomerase: pgi (BABL1_gene_430).
Cellobiose => D-Glucose. Cellobiose + H2O <=> 2 D-Glucose (R00306, EC 3.2.1.21). Catalysed by beta-glucosidase: bglB (BABL1_gene_729), bglA (BABL1_gene_731).
Cellodextrin => Cellobiose + D-Glucose. Cellodextrin + (n-2) H2O <=> (n-2) D-Glucose + Cellobiose (R02887, EC 3.2.1.21). Catalysed by beta-glucosidase: bglB, bglA.
beta-D-Glucoside => D-Glucose. beta-D-Glucoside + H2O <=> D-Glucose + ROH (R03527, EC 3.2.1.21). Catalysed by beta-glucosidase: bglB, bglA.

Name of this pathway: Starch and sucrose metabolism - Candidatus Babela massiliensis
KEGG pathway dpb00500
Class: Metabolism > Carbohydrate metabolism
